EMBL GEMs Aestuariibacter aggregatus CGMCC 1 8995: Glycerophospholipid metabolism (part 2 of 2)
Organism: Aestuariibacter aggregatus CGMCC 1 8995
178 reactions and 19 genes.
The model file names no subsystems; reactions are grouped by the subsystem or pathway that their identifiers have in BiGG, VMH, KEGG or MetaCyc, so a group may be only a fragment of its pathway.

reaction | equation | compartment | EC | gene rule | PMID
LPLIPAL2E160: Lysophospholipase L2 (2-acylglycerophosphoethanolamine, n-C16:0) | 2-Acyl-sn-glycero-3-phosphoethanolamine (n-C16:0) + H2O -> Sn-Glycero-3-phosphoethanolamine + H+ + Hexadecanoate (n-C16:0) | cytosol | 3.1.1.5 | WP_073324337.1 | -
LPLIPAL2E161: Lysophospholipase L2 (2-acylglycerophosphoethanolamine, n-C16:1) | 2-Acyl-sn-glycero-3-phosphoethanolamine (n-C16:1) + H2O -> Sn-Glycero-3-phosphoethanolamine + H+ + Hexadecenoate (n-C16:1) | cytosol | - | WP_073324337.1 | -
LPLIPAL2E180: Lysophospholipase L2 (2-acylglycerophosphoethanolamine, n-C18:0) | 2-Acyl-sn-glycero-3-phosphoethanolamine (n-C18:0) + H2O -> Sn-Glycero-3-phosphoethanolamine + H+ + Octadecanoate (n-C18:0) | cytosol | 3.1.1.5 | WP_073324337.1 | -
LPLIPAL2E181: Lysophospholipase L2 (2-acylglycerophosphoethanolamine, n-C18:1) | 2-Acyl-sn-glycero-3-phosphoethanolamine (n-C18:1) + H2O -> Sn-Glycero-3-phosphoethanolamine + H+ + Octadecenoate (n-C18:1) | cytosol | - | WP_073324337.1 | -
LPLIPAL2G120: Lysophospholipase L2 (2-acylglycerophosphoglycerol, n-C12:0) | 2-Acyl-sn-glycero-3-phosphoglycerol (n-C12:0) + H2O -> Dodecanoate (n-C12:0) + Glycerophosphoglycerol + H+ | cytosol | - | WP_073324337.1 | -
GPDDA4: Glycerophosphodiester phosphodiesterase (Glycerophosphoglycerol) | Glycerophosphoglycerol + H2O -> Glycerol + Glycerol 3-phosphate + H+ | cytosol | 3.1.4.46 | WP_073318789.1 or WP_073324346.1 | -
LPLIPAL2G140: Lysophospholipase L2 (2-acylglycerophosphoglycerol, n-C14:0) | 2-Acyl-sn-glycero-3-phosphoglycerol (n-C14:0) + H2O -> Glycerophosphoglycerol + H+ + Tetradecanoate (n-C14:0) | cytosol | - | WP_073324337.1 | -
LPLIPAL2G141: Lysophospholipase L2 (2-acylglycerophosphoglycerol, n-C14:1) | 2-Acyl-sn-glycero-3-phosphoglycerol (n-C14:1) + H2O -> Glycerophosphoglycerol + H+ + Tetradecenoate (n-C14:1) | cytosol | - | WP_073324337.1 | -
LPLIPAL2G160: Lysophospholipase L2 (2-acylglycerophosphoglycerol, n-C16:0) | 2-Acyl-sn-glycero-3-phosphoglycerol (n-C16:0) + H2O -> Glycerophosphoglycerol + H+ + Hexadecanoate (n-C16:0) | cytosol | - | WP_073324337.1 | -
LPLIPAL2G161: Lysophospholipase L2 (2-acylglycerophosphoglycerol, n-C16:1) | 2-Acyl-sn-glycero-3-phosphoglycerol (n-C16:1) + H2O -> Glycerophosphoglycerol + H+ + Hexadecenoate (n-C16:1) | cytosol | - | WP_073324337.1 | -
LPLIPAL2G180: Lysophospholipase L2 (2-acylglycerophosphoglycerol, n-C18:0) | 2-Acyl-sn-glycero-3-phosphoglycerol (n-C18:0) + H2O -> Glycerophosphoglycerol + H+ + Octadecanoate (n-C18:0) | cytosol | - | WP_073324337.1 | -
LPLIPAL2G181: Lysophospholipase L2 (2-acylglycerophosphoglycerol, n-C18:1) | 2-Acyl-sn-glycero-3-phosphoglycerol (n-C18:1) + H2O -> Glycerophosphoglycerol + H+ + Octadecenoate (n-C18:1) | cytosol | - | WP_073324337.1 | -
PGPP120pp: Phosphatidylglycerol phosphate phosphatase (periplasm, n-C14:0) | H2O + Phosphatidylglycerophosphate (didodecanoyl, n-C12:0) -> Phosphatidylglycerol (didodecanoyl, n-C12:0) + Phosphate | periplasm | 3.1.3.27 | WP_073322914.1 | -
PLIPA1G120pp: Phospholipase A1 (phosphatidylglycerol, n-C12:0) (periplasm) | H2O + Phosphatidylglycerol (didodecanoyl, n-C12:0) -> 2-Acyl-sn-glycero-3-phosphoglycerol (n-C12:0) + Dodecanoate (n-C12:0) + H+ | periplasm | - | WP_084526504.1 | -
PLIPA2G120pp: Phospholipase A2 (phosphatidylglycerol, n-C12:0) (periplasm) | H2O + Phosphatidylglycerol (didodecanoyl, n-C12:0) -> 1-Acyl-sn-glycero-3-phosphoglycerol (n-C12:0) + Dodecanoate (n-C12:0) + H+ | periplasm | - | WP_084526504.1 | -
LPLIPAL1G120pp: Lysophospholipase L1 (2-acylglycerophosphoglycerol, n-C12:0) (periplasm) | 1-Acyl-sn-glycero-3-phosphoglycerol (n-C12:0) + H2O -> Dodecanoate (n-C12:0) + Glycerophosphoglycerol + H+ | periplasm | - | WP_073322583.1 | -
GPDDA4pp: Glycerophosphodiester phosphodiesterase (Glycerophosphoglycerol) | Glycerophosphoglycerol + H2O -> Glycerol + Glycerol 3-phosphate + H+ | periplasm | 3.1.4.46 | WP_073318789.1 | -
PGPP140pp: Phosphatidylglycerol phosphate phosphatase (periplasm, n-C14:0) | H2O + Phosphatidylglycerophosphate (ditetradecanoyl, n-C14:0) -> Phosphatidylglycerol (ditetradecanoyl, n-C14:0) + Phosphate | periplasm | - | WP_073322914.1 | -
PLIPA1G140pp: Phospholipase A1 (phosphatidylglycerol, n-C14:0) (periplasm) | H2O + Phosphatidylglycerol (ditetradecanoyl, n-C14:0) -> 2-Acyl-sn-glycero-3-phosphoglycerol (n-C14:0) + H+ + Tetradecanoate (n-C14:0) | periplasm | - | WP_084526504.1 | -
PLIPA2G140pp: Phospholipase A2 (phosphatidylglycerol, n-C14:0) (periplasm) | H2O + Phosphatidylglycerol (ditetradecanoyl, n-C14:0) -> 1-Acyl-sn-glycero-3-phosphoglycerol (n-C14:0) + H+ + Tetradecanoate (n-C14:0) | periplasm | - | WP_084526504.1 | -
LPLIPAL1G140pp: Lysophospholipase L1 (2-acylglycerophosphoglycerol, n-C14:0) (periplasm) | 1-Acyl-sn-glycero-3-phosphoglycerol (n-C14:0) + H2O -> Glycerophosphoglycerol + H+ + Tetradecanoate (n-C14:0) | periplasm | - | WP_073322583.1 | -
PGPP141pp: Phosphatidylglycerol phosphate phosphatase (periplasm, n-C14:1) | H2O + Phosphatidylglycerophosphate (ditetradec-7-enoyl, n-C14:1) -> Phosphatidylglycerol (ditetradec-7-enoyl, n-C14:1) + Phosphate | periplasm | - | WP_073322914.1 | -
PLIPA1G141pp: Phospholipase A1 (phosphatidylglycerol, n-C14:1) (periplasm) | H2O + Phosphatidylglycerol (ditetradec-7-enoyl, n-C14:1) -> 2-Acyl-sn-glycero-3-phosphoglycerol (n-C14:1) + H+ + Tetradecenoate (n-C14:1) | periplasm | - | WP_084526504.1 | -
PLIPA2G141pp: Phospholipase A2 (phosphatidylglycerol, n-C14:1) (periplasm) | H2O + Phosphatidylglycerol (ditetradec-7-enoyl, n-C14:1) -> 1-Acyl-sn-glycero-3-phosphoglycerol (n-C14:1) + H+ + Tetradecenoate (n-C14:1) | periplasm | - | WP_084526504.1 | -
LPLIPAL1G141pp: Lysophospholipase L1 (2-acylglycerophosphoglycerol, n-C14:1) (periplasm) | 1-Acyl-sn-glycero-3-phosphoglycerol (n-C14:1) + H2O -> Glycerophosphoglycerol + H+ + Tetradecenoate (n-C14:1) | periplasm | - | WP_073322583.1 | -
PGPP160pp: Phosphatidylglycerol phosphate phosphatase (periplasm, n-C16:0) | H2O + Phosphatidylglycerophosphate (dihexadecanoyl, n-C16:0) -> Phosphatidylglycerol (dihexadecanoyl, n-C16:0) + Phosphate | periplasm | 3.1.3.27 | WP_073322914.1 | -
PLIPA1G160pp: Phospholipase A1 (phosphatidylglycerol, n-C16:0) (periplasm) | H2O + Phosphatidylglycerol (dihexadecanoyl, n-C16:0) -> 2-Acyl-sn-glycero-3-phosphoglycerol (n-C16:0) + H+ + Hexadecanoate (n-C16:0) | periplasm | - | WP_084526504.1 | -
PLIPA2G160pp: Phospholipase A2 (phosphatidylglycerol, n-C16:0) (periplasm) | H2O + Phosphatidylglycerol (dihexadecanoyl, n-C16:0) -> 1-Acyl-sn-glycero-3-phosphoglycerol (n-C16:0) + H+ + Hexadecanoate (n-C16:0) | periplasm | - | WP_084526504.1 | -
LPLIPAL1G160pp: Lysophospholipase L1 (2-acylglycerophosphoglycerol, n-C16:0) (periplasm) | 1-Acyl-sn-glycero-3-phosphoglycerol (n-C16:0) + H2O -> Glycerophosphoglycerol + H+ + Hexadecanoate (n-C16:0) | periplasm | - | WP_073322583.1 | -
PGPP161pp: Phosphatidylglycerol phosphate phosphatase (periplasm, n-C16:1) | H2O + Phosphatidylglycerophosphate (dihexadec-9-enoyl, n-C16:1) -> Phosphatidylglycerol (dihexadec-9-enoyl, n-C16:1) + Phosphate | periplasm | 3.1.3.27 | WP_073322914.1 | -
PLIPA1G161pp: Phospholipase A1 (phosphatidylglycerol, n-C16:1) (periplasm) | H2O + Phosphatidylglycerol (dihexadec-9-enoyl, n-C16:1) -> 2-Acyl-sn-glycero-3-phosphoglycerol (n-C16:1) + H+ + Hexadecenoate (n-C16:1) | periplasm | - | WP_084526504.1 | -
PLIPA2G161pp: Phospholipase A2 (phosphatidylglycerol, n-C16:1) (periplasm) | H2O + Phosphatidylglycerol (dihexadec-9-enoyl, n-C16:1) -> 1-Acyl-sn-glycero-3-phosphoglycerol (n-C16:1) + H+ + Hexadecenoate (n-C16:1) | periplasm | - | WP_084526504.1 | -
LPLIPAL1G161pp: Lysophospholipase L1 (2-acylglycerophosphoglycerol, n-C16:1) (periplasm) | 1-Acyl-sn-glycero-3-phosphoglycerol (n-C16:1) + H2O -> Glycerophosphoglycerol + H+ + Hexadecenoate (n-C16:1) | periplasm | - | WP_073322583.1 | -
PGPP180pp: Phosphatidylglycerol phosphate phosphatase (periplasm, n-C18:0) | H2O + Phosphatidylglycerophosphate (dioctadecanoyl, n-C18:0) -> Phosphatidylglycerol (dioctadecanoyl, n-C18:0) + Phosphate | periplasm | 3.1.3.27 | WP_073322914.1 | -
PLIPA1G180pp: Phospholipase A1 (phosphatidylglycerol, n-C18:0) (periplasm) | H2O + Phosphatidylglycerol (dioctadecanoyl, n-C18:0) -> 2-Acyl-sn-glycero-3-phosphoglycerol (n-C18:0) + H+ + Octadecanoate (n-C18:0) | periplasm | - | WP_084526504.1 | -
PLIPA2G180pp: Phospholipase A2 (phosphatidylglycerol, n-C18:0) (periplasm) | H2O + Phosphatidylglycerol (dioctadecanoyl, n-C18:0) -> 1-Acyl-sn-glycero-3-phosphoglycerol (n-C18:0) + H+ + Octadecanoate (n-C18:0) | periplasm | - | WP_084526504.1 | -
LPLIPAL1G180pp: Lysophospholipase L1 (2-acylglycerophosphoglycerol, n-C18:0) (periplasm) | 1-Acyl-sn-glycero-3-phosphoglycerol (n-C18:0) + H2O -> Glycerophosphoglycerol + H+ + Octadecanoate (n-C18:0) | periplasm | - | WP_073322583.1 | -
PGPP181pp: Phosphatidylglycerol phosphate phosphatase (periplasm, n-C18:1) | H2O + Phosphatidylglycerophosphate (dioctadec-11-enoyl, n-C18:1) -> Phosphatidylglycerol (dioctadec-11-enoyl, n-C18:1) + Phosphate | periplasm | 3.1.3.27 | WP_073322914.1 | -
PLIPA1G181pp: Phospholipase A1 (phosphatidylglycerol, n-C18:1) (periplasm) | H2O + Phosphatidylglycerol (dioctadec-11-enoyl, n-C18:1) -> 2-Acyl-sn-glycero-3-phosphoglycerol (n-C18:1) + H+ + Octadecenoate (n-C18:1) | periplasm | - | WP_084526504.1 | -
PLIPA2G181pp: Phospholipase A2 (phosphatidylglycerol, n-C18:1) (periplasm) | H2O + Phosphatidylglycerol (dioctadec-11-enoyl, n-C18:1) -> 1-Acyl-sn-glycero-3-phosphoglycerol (n-C18:1) + H+ + Octadecenoate (n-C18:1) | periplasm | - | WP_084526504.1 | -
LPLIPAL1G181pp: Lysophospholipase L1 (2-acylglycerophosphoglycerol, n-C18:1) (periplasm) | 1-Acyl-sn-glycero-3-phosphoglycerol (n-C18:1) + H2O -> Glycerophosphoglycerol + H+ + Octadecenoate (n-C18:1) | periplasm | - | WP_073322583.1 | -
PLIPA1A120pp: Phospholipase A1 (phosphatidate, n-C12:0) (periplasm) | H2O + 1,2-didodecanoyl-sn-glycerol 3-phosphate -> 2-dodecanoyl-sn-glycerol 3-phosphate + Dodecanoate (n-C12:0) | periplasm | 3.1.1.32 | WP_084526504.1 | -
PLIPA1A140pp: Phospholipase A1 (phosphatidate, n-C14:0) (periplasm) | H2O + 1,2-ditetradecanoyl-sn-glycerol 3-phosphate -> 2-tetradecanoyl-sn-glycerol 3-phosphate + Tetradecanoate (n-C14:0) | periplasm | 3.1.1.32 | WP_084526504.1 | -
PLIPA1A141pp: Phospholipase A1 (phosphatidate, n-C14:1) (periplasm) | H2O + 1,2-ditetradec-7-enoyl-sn-glycerol 3-phosphate -> 2-tetradec-7-enoyl-sn-glycerol 3-phosphate + Tetradecenoate (n-C14:1) | periplasm | 3.1.1.32 | WP_084526504.1 | -
PLIPA1A160pp: Phospholipase A1 (phosphatidate, n-C16:0) (periplasm) | H2O + 1,2-dihexadecanoyl-sn-glycerol 3-phosphate -> 2-hexadecanoyl-sn-glycerol 3-phosphate + Hexadecanoate (n-C16:0) | periplasm | 3.1.1.32 | WP_084526504.1 | -
PLIPA1A161pp: Phospholipase A1 (phosphatidate, n-C16:1) (periplasm) | H2O + 1,2-dihexadec-9-enoyl-sn-glycerol 3-phosphate -> 2-hexadec-9-enoyl-sn-glycerol 3-phosphate + Hexadecenoate (n-C16:1) | periplasm | - | WP_084526504.1 | -
PLIPA1A180pp: Phospholipase A1 (phosphatidate, n-C18:0) (periplasm) | H2O + 1,2-dioctadecanoyl-sn-glycerol 3-phosphate -> 2-octadecanoyl-sn-glycerol 3-phosphate + Octadecanoate (n-C18:0) | periplasm | 3.1.1.32 | WP_084526504.1 | -
PLIPA1A181pp: Phospholipase A1 (phosphatidate, n-C18:1) (periplasm) | H2O + 1,2-dioctadec-11-enoyl-sn-glycerol 3-phosphate -> 2-octadec-11-enoyl-sn-glycerol 3-phosphate + Octadecenoate (n-C18:1) | periplasm | - | WP_084526504.1 | -
PLIPA1E120pp: Phospholipase A1 (phosphatidylethanolamine, n-C12:0) (periplasm) | H2O + Phosphatidylethanolamine (didodecanoyl, n-C12:0) -> 2-Acyl-sn-glycero-3-phosphoethanolamine (n-C12:0) + Dodecanoate (n-C12:0) + H+ | periplasm | - | WP_084526504.1 | -
PLIPA1E140pp: Phospholipase A1 (phosphatidylethanolamine, n-C14:0) (periplasm) | H2O + Phosphatidylethanolamine (ditetradecanoyl, n-C14:0) -> 2-Acyl-sn-glycero-3-phosphoethanolamine (n-C14:0) + H+ + Tetradecanoate (n-C14:0) | periplasm | - | WP_084526504.1 | -
PLIPA1E141pp: Phospholipase A1 (phosphatidylethanolamine, n-C14:1) (periplasm) | H2O + Phosphatidylethanolamine (ditetradec-7-enoyl, n-C14:1) -> 2-Acyl-sn-glycero-3-phosphoethanolamine (n-C14:1) + H+ + Tetradecenoate (n-C14:1) | periplasm | - | WP_084526504.1 | -
PLIPA1E160pp: Phospholipase A1 (phosphatidylethanolamine, n-C16:0) (periplasm) | H2O + Phosphatidylethanolamine (dihexadecanoyl, n-C16:0) -> 2-Acyl-sn-glycero-3-phosphoethanolamine (n-C16:0) + H+ + Hexadecanoate (n-C16:0) | periplasm | 3.1.1.32 | WP_084526504.1 | -
PLIPA1E161pp: Phospholipase A1 (phosphatidylethanolamine, n-C16:1) (periplasm) | H2O + Phosphatidylethanolamine (dihexadec-9enoyl, n-C16:1) -> 2-Acyl-sn-glycero-3-phosphoethanolamine (n-C16:1) + H+ + Hexadecenoate (n-C16:1) | periplasm | - | WP_084526504.1 | -
PLIPA1E180pp: Phospholipase A1 (phosphatidylethanolamine, n-C18:0) (periplasm) | H2O + Phosphatidylethanolamine (dioctadecanoyl, n-C18:0) -> 2-Acyl-sn-glycero-3-phosphoethanolamine (n-C18:0) + H+ + Octadecanoate (n-C18:0) | periplasm | 3.1.1.32 | WP_084526504.1 | -
PLIPA1E181pp: Phospholipase A1 (phosphatidylethanolamine, n-C18:1) (periplasm) | H2O + Phosphatidylethanolamine (dioctadec-11-enoyl, n-C18:1) -> 2-Acyl-sn-glycero-3-phosphoethanolamine (n-C18:1) + H+ + Octadecenoate (n-C18:1) | periplasm | - | WP_084526504.1 | -
PLIPA2A120pp: Phospholipase A2 (phosphatidate, n-C12:0) (periplasm) | H2O + 1,2-didodecanoyl-sn-glycerol 3-phosphate -> 1-dodecanoyl-sn-glycerol 3-phosphate + Dodecanoate (n-C12:0) + H+ | periplasm | 3.1.1.4 | WP_084526504.1 | -
LPLIPAL1A120pp: Lysophospholipase L1 (2-acylglycerophosphotidate, n-C12:0) (periplasm) | 1-dodecanoyl-sn-glycerol 3-phosphate + H2O -> Dodecanoate (n-C12:0) + Glycerol 3-phosphate + H+ | periplasm | 3.1.1.5 | WP_073322583.1 | -
PLIPA2A140pp: Phospholipase A2 (phosphatidate, n-C14:0) (periplasm) | H2O + 1,2-ditetradecanoyl-sn-glycerol 3-phosphate -> 1-tetradecanoyl-sn-glycerol 3-phosphate + H+ + Tetradecanoate (n-C14:0) | periplasm | 3.1.1.4 | WP_084526504.1 | -
LPLIPAL1A140pp: Lysophospholipase L1 (2-acylglycerophosphotidate, n-C14:0) (periplasm) | 1-tetradecanoyl-sn-glycerol 3-phosphate + H2O -> Glycerol 3-phosphate + H+ + Tetradecanoate (n-C14:0) | periplasm | 3.1.1.5 | WP_073322583.1 | -
PLIPA2A141pp: Phospholipase A2 (phosphatidate, n-C14:1) (periplasm) | H2O + 1,2-ditetradec-7-enoyl-sn-glycerol 3-phosphate -> 1-tetradec-7-enoyl-sn-glycerol 3-phosphate + H+ + Tetradecenoate (n-C14:1) | periplasm | 3.1.1.4 | WP_084526504.1 | -
LPLIPAL1A141pp: Lysophospholipase L1 (2-acylglycerophosphotidate, n-C14:1) (periplasm) | 1-tetradec-7-enoyl-sn-glycerol 3-phosphate + H2O -> Glycerol 3-phosphate + H+ + Tetradecenoate (n-C14:1) | periplasm | 3.1.1.5 | WP_073322583.1 | -
PLIPA2A160pp: Phospholipase A2 (phosphatidate, n-C16:0) (periplasm) | H2O + 1,2-dihexadecanoyl-sn-glycerol 3-phosphate -> 1-hexadecanoyl-sn-glycerol 3-phosphate + H+ + Hexadecanoate (n-C16:0) | periplasm | 3.1.1.4 | WP_084526504.1 | -
LPLIPAL1A160pp: Lysophospholipase L1 (2-acylglycerophosphotidate, n-C16:0) (periplasm) | 1-hexadecanoyl-sn-glycerol 3-phosphate + H2O -> Glycerol 3-phosphate + H+ + Hexadecanoate (n-C16:0) | periplasm | 3.1.1.5 | WP_073322583.1 | -
PLIPA2A161pp: Phospholipase A2 (phosphatidate, n-C16:1) (periplasm) | H2O + 1,2-dihexadec-9-enoyl-sn-glycerol 3-phosphate -> 1-hexadec-9-enoyl-sn-glycerol 3-phosphate + H+ + Hexadecenoate (n-C16:1) | periplasm | - | WP_084526504.1 | -
LPLIPAL1A161pp: Lysophospholipase L1 (2-acylglycerophosphotidate, n-C16:1) (periplasm) | 1-hexadec-9-enoyl-sn-glycerol 3-phosphate + H2O -> Glycerol 3-phosphate + H+ + Hexadecenoate (n-C16:1) | periplasm | - | WP_073322583.1 | -
PLIPA2A180pp: Phospholipase A2 (phosphatidate, n-C18:0) (periplasm) | H2O + 1,2-dioctadecanoyl-sn-glycerol 3-phosphate -> 1-octadecanoyl-sn-glycerol 3-phosphate + H+ + Octadecanoate (n-C18:0) | periplasm | 3.1.1.4 | WP_084526504.1 | -
LPLIPAL1A180pp: Lysophospholipase L1 (2-acylglycerophosphotidate, n-C18:0) (periplasm) | 1-octadecanoyl-sn-glycerol 3-phosphate + H2O -> Glycerol 3-phosphate + H+ + Octadecanoate (n-C18:0) | periplasm | 3.1.1.5 | WP_073322583.1 | -
PLIPA2A181pp: Phospholipase A2 (phosphatidate, n-C18:1) (periplasm) | H2O + 1,2-dioctadec-11-enoyl-sn-glycerol 3-phosphate -> 1-octadec-11-enoyl-sn-glycerol 3-phosphate + H+ + Octadecenoate (n-C18:1) | periplasm | - | WP_084526504.1 | -
LPLIPAL1A181pp: Lysophospholipase L1 (2-acylglycerophosphotidate, n-C18:1) (periplasm) | 1-octadec-11-enoyl-sn-glycerol 3-phosphate + H2O -> Glycerol 3-phosphate + H+ + Octadecenoate (n-C18:1) | periplasm | - | WP_073322583.1 | -
PLIPA2E120pp: Phospholipase A2 (phosphatidylethanolamine, n-C12:0) (periplasm) | H2O + Phosphatidylethanolamine (didodecanoyl, n-C12:0) -> 1-Acyl-sn-glycero-3-phosphoethanolamine (n-C12:0) + Dodecanoate (n-C12:0) + H+ | periplasm | - | WP_084526504.1 | -
LPLIPAL1E120pp: Lysophospholipase L1 (2-acylglycerophosphoethanolamine, n-C12:0) (periplasm) | 1-Acyl-sn-glycero-3-phosphoethanolamine (n-C12:0) + H2O -> Dodecanoate (n-C12:0) + Sn-Glycero-3-phosphoethanolamine + H+ | periplasm | - | WP_073322583.1 | -
GPDDA2pp: Glycerophosphodiester phosphodiesterase (Glycerophosphoethanolamine) | Sn-Glycero-3-phosphoethanolamine + H2O -> Ethanolamine + Glycerol 3-phosphate + H+ | periplasm | 3.1.4.46 | WP_073318789.1 | -
PLIPA2E140pp: Phospholipase A2 (phosphatidylethanolamine, n-C14:0) (periplasm) | H2O + Phosphatidylethanolamine (ditetradecanoyl, n-C14:0) -> 1-Acyl-sn-glycero-3-phosphoethanolamine (n-C14:0) + H+ + Tetradecanoate (n-C14:0) | periplasm | - | WP_084526504.1 | -
LPLIPAL1E140pp: Lysophospholipase L1 (2-acylglycerophosphoethanolamine, n-C14:0) (periplasm) | 1-Acyl-sn-glycero-3-phosphoethanolamine (n-C14:0) + H2O -> Sn-Glycero-3-phosphoethanolamine + H+ + Tetradecanoate (n-C14:0) | periplasm | - | WP_073322583.1 | -
PLIPA2E141pp: Phospholipase A2 (phosphatidylethanolamine, n-C14:1) (periplasm) | H2O + Phosphatidylethanolamine (ditetradec-7-enoyl, n-C14:1) -> 1-Acyl-sn-glycero-3-phosphoethanolamine (n-C14:1) + H+ + Tetradecenoate (n-C14:1) | periplasm | - | WP_084526504.1 | -
LPLIPAL1E141pp: Lysophospholipase L1 (2-acylglycerophosphoethanolamine, n-C14:1) (periplasm) | 1-Acyl-sn-glycero-3-phosphoethanolamine (n-C14:1) + H2O -> Sn-Glycero-3-phosphoethanolamine + H+ + Tetradecenoate (n-C14:1) | periplasm | - | WP_073322583.1 | -
PLIPA2E160pp: Phospholipase A2 (phosphatidylethanolamine, n-C16:0) (periplasm) | H2O + Phosphatidylethanolamine (dihexadecanoyl, n-C16:0) -> 1-Acyl-sn-glycero-3-phosphoethanolamine (n-C16:0) + H+ + Hexadecanoate (n-C16:0) | periplasm | - | WP_084526504.1 | -
LPLIPAL1E160pp: Lysophospholipase L1 (2-acylglycerophosphoethanolamine, n-C16:0) (periplasm) | 1-Acyl-sn-glycero-3-phosphoethanolamine (n-C16:0) + H2O -> Sn-Glycero-3-phosphoethanolamine + H+ + Hexadecanoate (n-C16:0) | periplasm | - | WP_073322583.1 | -
PLIPA2E161pp: Phospholipase A2 (phosphatidylethanolamine, n-C16:1) (periplasm) | H2O + Phosphatidylethanolamine (dihexadec-9enoyl, n-C16:1) -> 1-Acyl-sn-glycero-3-phosphoethanolamine (n-C16:1) + H+ + Hexadecenoate (n-C16:1) | periplasm | - | WP_084526504.1 | -
LPLIPAL1E161pp: Lysophospholipase L1 (2-acylglycerophosphoethanolamine, n-C16:1) (periplasm) | 1-Acyl-sn-glycero-3-phosphoethanolamine (n-C16:1) + H2O -> Sn-Glycero-3-phosphoethanolamine + H+ + Hexadecenoate (n-C16:1) | periplasm | - | WP_073322583.1 | -
PLIPA2E180pp: Phospholipase A2 (phosphatidylethanolamine, n-C18:0) (periplasm) | H2O + Phosphatidylethanolamine (dioctadecanoyl, n-C18:0) -> 1-Acyl-sn-glycero-3-phosphoethanolamine (n-C18:0) + H+ + Octadecanoate (n-C18:0) | periplasm | - | WP_084526504.1 | -
LPLIPAL1E180pp: Lysophospholipase L1 (2-acylglycerophosphoethanolamine, n-C18:0) (periplasm) | 1-Acyl-sn-glycero-3-phosphoethanolamine (n-C18:0) + H2O -> Sn-Glycero-3-phosphoethanolamine + H+ + Octadecanoate (n-C18:0) | periplasm | - | WP_073322583.1 | -
PLIPA2E181pp: Phospholipase A2 (phosphatidylethanolamine, n-C18:1) (periplasm) | H2O + Phosphatidylethanolamine (dioctadec-11-enoyl, n-C18:1) -> 1-Acyl-sn-glycero-3-phosphoethanolamine (n-C18:1) + H+ + Octadecenoate (n-C18:1) | periplasm | - | WP_084526504.1 | -
LPLIPAL1E181pp: Lysophospholipase L1 (2-acylglycerophosphoethanolamine, n-C18:1) (periplasm) | 1-Acyl-sn-glycero-3-phosphoethanolamine (n-C18:1) + H2O -> Sn-Glycero-3-phosphoethanolamine + H+ + Octadecenoate (n-C18:1) | periplasm | - | WP_073322583.1 | -